Organism: Helicobacter ailurogastricus. Proteins placed by automatic annotation (unreviewed entries).

Sub-pathway: 5-amino-1-(5-phospho-D-ribosyl)imidazole from N(2)-formyl-N(1)-(5-phospho-D-ribosyl)glycinamide
Step 2 of 2: phosphoribosylformylglycinamidine cyclo-ligase (EC 6.3.3.1). Genes: purM (HAL011_00420, A0A0K2Y4N6)
  2-formamido-N(1)-(5-O-phospho-beta-D-ribosyl)acetamidine + ATP = 5-amino-1-(5-phospho-beta-D-ribosyl)imidazole + ADP + phosphate + H(+) [RHEA:23032]

Sub-pathway: 5-amino-1-(5-phospho-D-ribosyl)imidazole-4-carboxamide from 5-amino-1-(5-phospho-D-ribosyl)imidazole-4-carboxylate
Step 2 of 2: adenylosuccinate lyase (EC 4.3.2.2). Genes: HAL011_08640 (A0A0K2X8N7)
  (2S)-2-[5-amino-1-(5-phospho-beta-D-ribosyl)imidazole-4-carboxamido]succinate = 5-amino-1-(5-phospho-beta-D-ribosyl)imidazole-4-carboxamide + fumarate [RHEA:23920]
  N(6)-(1,2-dicarboxyethyl)-AMP = fumarate + AMP [RHEA:16853]

Sub-pathway: N(1)-(5-phospho-D-ribosyl)glycinamide from 5-phospho-alpha-D-ribose 1-diphosphate
Step 2 of 2: phosphoribosylamine--glycine ligase (EC 6.3.4.13). Genes: purD (HAL011_11410, A0A0K2XDF0)
  5-phospho-beta-D-ribosylamine + glycine + ATP = N(1)-(5-phospho-beta-D-ribosyl)glycinamide + ADP + phosphate + H(+) [RHEA:17453]

Pathway: IMP biosynthesis via de novo pathway (purine metabolism) in Helicobacter ailurogastricus.
